# Mannose type O-glycan biosynthesis - Stegodyphus dumicola
KEGG pathway sdm00515
Organism: Stegodyphus dumicola (Eukaryotes > Animals > other Arthropods > Chelicerates)
Derived from the reference map by orthology, which does not show that the pathway is active here.
Class: Metabolism > Glycan biosynthesis and metabolism

Biosynthesis of mammalian O-mannosyl glycans is initiated by the transfer of mannose from mannose-P-Dol to serine or threonine residue, followed by extensions with N-acetylglucosamine (GlcNAc) and galactose (Gal) to generate core M1, M2 and M3 glycans. Core M1 and M2 glycans can then be further attached by fucose residues, sialic acid terminals and sulfatded glucuroinc acid terminals. Core M3 glycan is involved in the synthesis of alpha-dystroglycan, a heavily glycosylated protein found in muscle and brain tissues. Core M3 glycan contains a tandem repeat of ribitol 5-phosphate (Rbo5P) and -alpha3-GlcA-beta3-Xyl- repeating structures. Defects of genes encoding core glycans and modified core M3 glycans are associated with various congenital diseases, such as muscular dystrophies caused by reduced O-mannosylation of alpha-dystroglycan in skeletal muscles.

## O-glycan biosynthesis, mannose type (core M3) (module M00872, complete in this genome)
1. Dolichyl phosphate D-mannose + [Protein]-L-serine => (Man)1 (Ser/Thr)1. Dolichyl phosphate D-mannose + [Protein]-L-serine <=> Dolichyl phosphate + G13027 (R07620, EC 2.4.1.109). Catalysed by dolichyl-phosphate-mannose-protein mannosyltransferase: rt (118205411), tw (118187017).
2. (Man)1 (Ser/Thr)1 => (GlcNAc)1 (Man)1 (Ser/Thr)1. UDP-N-acetyl-D-glucosamine + G13027 <=> UDP + G13087 (R11407, EC 2.4.1.312). Catalysed by protein O-mannose beta-1,4-N-acetylglucosaminyltransferase: 118188052.
3. (GlcNAc)1 (Man)1 (Ser/Thr)1 => O-mannose core M3. G13087 + UDP-N-acetyl-D-galactosamine <=> O-mannose core M3 + UDP (R12292, EC 2.4.1.313). Catalysed by beta-1,3-N-acetylgalactosaminyltransferase 2: 118192090.
4. O-mannose core M3 => Phospho-core M3. O-mannose core M3 + ATP <=> Phospho-core M3 + ADP (R12293, EC 2.7.1.183). Catalysed by glycoprotein-mannosyl O6-kinase: LOC118198420 (118198420).
5. New starting compound: CTP + D-Ribitol 5-phosphate => CDP-ribitol. CTP + D-Ribitol 5-phosphate <=> Diphosphate + CDP-ribitol (R02921, EC 2.7.7.40). Catalysed by D-ribitol-5-phosphate cytidylyltransferase: 118188041.
6. CDP-ribitol + Phospho-core M3 => (GalNAc)1 (GlcNAc)1 (Man)1 (Rib-ol)1 (P)2 (Ser/Thr)1. Phospho-core M3 + CDP-ribitol <=> G13093 + CMP (R12294, EC 2.7.8.-). Catalysed by fukutin: 118191619, 118192397, 118199365.
7. (GalNAc)1 (GlcNAc)1 (Man)1 (Rib-ol)1 (P)2 (Ser/Thr)1 => (GalNAc)1 (GlcNAc)1 (Man)1 (Rib-ol)2 (P)3 (Ser/Thr)1. G13093 + CDP-ribitol <=> G13094 + CMP (R12295, EC 2.7.8.-). Catalysed by fukutin-related protein: 118184502.
8. (GalNAc)1 (GlcNAc)1 (Man)1 (Rib-ol)2 (P)3 (Ser/Thr)1 => (GalNAc)1 (GlcNAc)1 (Man)1 (Rib-ol)2 (Xyl)1 (P)3 (Ser/Thr)1. UDP-D-xylose + G13094 <=> UDP + G13095 (R12244, EC 2.4.2.61). Catalysed by alpha-dystroglycan beta1,4-xylosyltransferase: 118187245.
9. (GalNAc)1 (GlcNAc)1 (Man)1 (Rib-ol)2 (Xyl)1 (P)3 (Ser/Thr)1 => (GalNAc)1 (GlcA)1 (GlcNAc)1 (Man)1 (Rib-ol)2 (Xyl)1 (P)3 (Ser/Thr)1. G13095 + UDP-D-glucuronate <=> G13096 + UDP (R12296, EC 2.4.1.-). Catalysed by beta-1,4-glucuronyltransferase 1: 118190184, 118203566, 118192756, 118206018.
10. (GalNAc)1 (GlcA)1 (GlcNAc)1 (Man)1 (Rib-ol)2 (Xyl)1 (P)3 (Ser/Thr)1 => (GalNAc)1 (GlcA)1 (GlcNAc)1 (Man)1 (Rib-ol)2 (Xyl)2 (P)3 (Ser/Thr)1. G13096 + UDP-D-xylose <=> G13097 + UDP (R12297, EC 2.4.2.-). Catalysed by glycosyltransferase-like protein LARGE: 118181003.
11. (GalNAc)1 (GlcA)1 (GlcNAc)1 (Man)1 (Rib-ol)2 (Xyl)2 (P)3 (Ser/Thr)1 => (GalNAc)1 (GlcA)2 (GlcNAc)1 (Man)1 (Rib-ol)2 (Xyl)2 (P)3 (Ser/Thr)1. G13097 + UDP-D-glucuronate <=> G13098 + UDP (R12298, EC 2.4.1.-). Catalysed by glycosyltransferase-like protein LARGE: 118181003.

## Further reactions
  (Man)1 (Ser/Thr)1 => (GlcNAc)1 (Man)1 (Ser/Thr)1. UDP-N-acetyl-D-glucosamine + G13027 <=> UDP + G13026 (R07619, EC 2.4.1.-). Catalysed by beta-1,2-N-acetylglucosaminyltransferase: 118192690.

## Other genes on the map
  118200168: beta-1,4-N-acetylgalactosaminyltransferase bre-4-like [K07968; EC 2.4.1.90, 2.4.1.38, 2.4.1.-]
  118198852: beta-1,4-N-acetylgalactosaminyltransferase bre-4-like [K07968; EC 2.4.1.90, 2.4.1.38, 2.4.1.-]

## Modules complete in this genome
  O-glycan biosynthesis, mannose type (core M3) (M00872)
